# Multi-process regulation > phosphatidylinositol and inositol phosphate system > biosynthesis > phosphatidylinositol kinase activities

Organism: Chenopodium quinoa
Source: MapMan bin assignment (MapMan store resource 546)

Multi-process regulation > phosphatidylinositol and inositol phosphate system > biosynthesis > phosphatidylinositol kinase activities > phosphatidylinositol 3-kinase (VPS34) (2):
aur62014058-ra, aur62005396-ra

Multi-process regulation > phosphatidylinositol and inositol phosphate system > biosynthesis > phosphatidylinositol kinase activities > phosphatidylinositol 4-phosphate 5-kinase (PIP5K) (16):
aur62004433-ra, aur62004705-ra, aur62004801-ra, aur62018345-ra, aur62022640-ra, aur62023621-ra, aur62026858-ra, aur62026951-ra, aur62028458-ra, aur62030321-ra, aur62030322-ra, aur62032646-ra, aur62039038-ra, aur62042724-ra, aur62043426-ra, aur62044426-ra

Multi-process regulation > phosphatidylinositol and inositol phosphate system > biosynthesis > phosphatidylinositol kinase activities > phosphatidylinositol 4-kinase complex (19):
aur62040091-ra, aur62002171-ra, aur62015393-ra, aur62002297-ra, aur62033876-ra, aur62036511-ra, aur62025477-ra, aur62024436-ra, aur62016712-ra, aur62026028-ra, aur62015171-ra, aur62015539-ra, aur62038773-ra, aur62017623-ra, aur62011350-ra, aur62037411-ra, aur62006744-ra, aur62000389-ra, aur62008761-ra

Multi-process regulation > phosphatidylinositol and inositol phosphate system > biosynthesis > phosphatidylinositol kinase activities > phosphatidylinositol 4-kinase (PI4K-beta) (2):
- aur62006840-ra
- aur62000495-ra

Multi-process regulation > phosphatidylinositol and inositol phosphate system > biosynthesis > phosphatidylinositol kinase activities > phosphatidylinositol 4-kinase (PI4K-gamma) (11):
- aur62004496-ra
- aur62006094-ra
- aur62007863-ra
- aur62009470-ra
- aur62010854-ra
- aur62018413-ra
- aur62019398-ra
- aur62019852-ra
- aur62021030-ra
- aur62023148-ra
- aur62023457-ra

Identifier: 27.6.1.4
Parent bin: Multi-process regulation > phosphatidylinositol and inositol phosphate system > biosynthesis
Child terms with annotated genes: Multi-process regulation > phosphatidylinositol and inositol phosphate system > biosynthesis > phosphatidylinositol kinase activities > phosphatidylinositol 3-kinase (VPS34) (2); Multi-process regulation > phosphatidylinositol and inositol phosphate system > biosynthesis > phosphatidylinositol kinase activities > phosphatidylinositol 4-phosphate 5-kinase (PIP5K) (16); Multi-process regulation > phosphatidylinositol and inositol phosphate system > biosynthesis > phosphatidylinositol kinase activities > phosphatidylinositol 4-kinase complex (19); Multi-process regulation > phosphatidylinositol and inositol phosphate system > biosynthesis > phosphatidylinositol kinase activities > phosphatidylinositol 4-kinase (PI4K-beta) (2); Multi-process regulation > phosphatidylinositol and inositol phosphate system > biosynthesis > phosphatidylinositol kinase activities > phosphatidylinositol 4-kinase (PI4K-gamma) (11)
